Chlorocyclohexane and chlorobenzene degradation - Caulobacter sp. K31
KEGG pathway cak00361
Organism: Caulobacter sp. K31 (Prokaryotes > Bacteria > Alphaproteobacteria > Caulobacter)
The steps and any description are KEGG's general ones. This genome's genes are matched to them by orthology.
Class: Metabolism > Xenobiotics biodegradation and metabolism

Reactions
  1,3,4,6-Tetrachloro-1,4-cyclohexadiene => 2,4,5-Trichloro-2,5-cyclohexadiene-1-ol. 1,3,4,6-Tetrachloro-1,4-cyclohexadiene + H2O <=> 2,4,5-Trichloro-2,5-cyclohexadiene-1-ol + Hydrochloric acid (R05369, EC 3.8.1.5). Catalysed by haloalkane dehalogenase: Caul_2671.
  2,4,5-Trichloro-2,5-cyclohexadiene-1-ol => 2,5-Dichloro-2,5-cyclohexadiene-1,4-diol. 2,4,5-Trichloro-2,5-cyclohexadiene-1-ol + H2O <=> 2,5-Dichloro-2,5-cyclohexadiene-1,4-diol + Hydrochloric acid (R05370, EC 3.8.1.5). Catalysed by haloalkane dehalogenase: Caul_2671.
  2,5-Dichloro-carboxymethylenebut-2-en-4-olide => 2,5-Dichloro-4-oxohex-2-enedioate. 2,5-Dichloro-carboxymethylenebut-2-en-4-olide + H2O <=> 2,5-Dichloro-4-oxohex-2-enedioate (R06835, EC 3.1.1.45). Catalysed by carboxymethylenebutenolidase: Caul_0705, Caul_0706, Caul_0145, Caul_5021.
  Chloroacetic acid => Glycolate. Chloroacetic acid + H2O <=> Glycolate + Hydrochloric acid (R05287, EC 3.8.1.2, 3.8.1.3). Catalysed by 2-haloacid dehalogenase: Caul_0874; haloacetate dehalogenase: Caul_0491, Caul_0534.
  cis-2-Chloro-4-carboxymethylenebut-2-en-1,4-olide => 2-Chloromaleylacetate. cis-2-Chloro-4-carboxymethylenebut-2-en-1,4-olide + H2O <=> 2-Chloromaleylacetate (R05511, EC 3.1.1.45). Catalysed by carboxymethylenebutenolidase: Caul_0705, Caul_0706, Caul_0145, Caul_5021.
  trans-4-Carboxymethylenebut-2-en-4-olide => 2-Maleylacetate. trans-4-Carboxymethylenebut-2-en-4-olide + H2O <=> 2-Maleylacetate (R06838, EC 3.1.1.45). Catalysed by carboxymethylenebutenolidase: Caul_0705, Caul_0706, Caul_0145, Caul_5021.
  cis-4-Carboxymethylenebut-2-en-4-olide => 2-Maleylacetate. cis-4-Carboxymethylenebut-2-en-4-olide + H2O <=> 2-Maleylacetate (R03893, EC 3.1.1.45). Catalysed by carboxymethylenebutenolidase: Caul_0705, Caul_0706, Caul_0145, Caul_5021.
  Protoanemonin => cis-Acetylacrylate. Protoanemonin + H2O <=> cis-Acetylacrylate (R05510, EC 3.1.1.45). Catalysed by carboxymethylenebutenolidase: Caul_0705, Caul_0706, Caul_0145, Caul_5021.
  beta-1,2,3,4,5,6-Hexachlorocyclohexane => beta-2,3,4,5,6-Pentachlorocyclohexanol. beta-1,2,3,4,5,6-Hexachlorocyclohexane + H2O <=> beta-2,3,4,5,6-Pentachlorocyclohexanol + Hydrochloric acid (R07669, EC 3.8.1.5). Catalysed by haloalkane dehalogenase: Caul_2671.
  beta-2,3,4,5,6-Pentachlorocyclohexanol => beta-2,3,5,6-Tetrachloro-1,4-cyclohexanediol. beta-2,3,4,5,6-Pentachlorocyclohexanol + H2O <=> beta-2,3,5,6-Tetrachloro-1,4-cyclohexanediol + Hydrochloric acid (R07670, EC 3.8.1.5). Catalysed by haloalkane dehalogenase: Caul_2671.
  2,3,5-Trichlorodienelactone => 2,3,5-Trichloromaleylacetate. 2,3,5-Trichlorodienelactone + H2O <=> 2,3,5-Trichloromaleylacetate (R09136, EC 3.1.1.45). Catalysed by carboxymethylenebutenolidase: Caul_0705, Caul_0706, Caul_0145, Caul_5021.
